# Novobiocin biosynthesis - Sutterella faecalis
KEGG pathway sutk00401
Organism: Sutterella faecalis (Prokaryotes > Bacteria > Betaproteobacteria > Sutterella)
Genes are placed on KEGG's reference pathway by orthology. The organism may not use every step.
Class: Metabolism > Biosynthesis of other secondary metabolites

Reactions
  L-Tyrosine <=> 3-(4-Hydroxyphenyl)pyruvate. L-Tyrosine + 2-Oxoglutarate <=> 3-(4-Hydroxyphenyl)pyruvate + L-Glutamate (R00734, EC 2.6.1.57, 2.6.1.9). Catalysed by histidinol-phosphate aminotransferase: hisC (FG381_00580), FG381_04470; aromatic-amino-acid transaminase: FG381_02495.
  Prephenate => 3-(4-Hydroxyphenyl)pyruvate. Prephenate + NAD+ <=> 3-(4-Hydroxyphenyl)pyruvate + CO2 + NADH + H+ (R01728, EC 1.3.1.12). Catalysed by chorismate mutase / prephenate dehydrogenase: tyrA (FG381_05855).
